# Solute transport > carrier-mediated transport > MOP superfamily > MATE family

Organism: Spirodela polyrhiza
Source: MapMan bin assignment (PLAZA 5.0)

Solute transport > carrier-mediated transport > MOP superfamily > MATE family > metabolite transporter (DTX) (25):
Spipo13G0035000, Spipo19G0023900, Spipo14G0049500, Spipo14G0039000, Spipo11G0057800, Spipo3G0017200, Spipo14G0049800, Spipo13G0034800, Spipo0G0190000, Spipo28G0008700, Spipo1G0097600, Spipo17G0028000, Spipo7G0041000, Spipo3G0016900, Spipo3G0108400, Spipo3G0032800, Spipo8G0060200, Spipo3G0017300, Spipo8G0027700, Spipo24G0014600, Spipo2G0114400, Spipo21G0034100, Spipo1G0093700, Spipo17G0027900, Spipo3G0017100

Solute transport > carrier-mediated transport > MOP superfamily > MATE family > metabolite transporter (EDS5) (1):
Spipo17G0013300

Solute transport > carrier-mediated transport > MOP superfamily > MATE family > metal-citrate complex transporter (FRD) (3):
Spipo24G0014600 Spipo6G0027500 Spipo23G0041700

Identifier: 24.2.4.1
Parent bin: Solute transport > carrier-mediated transport > MOP superfamily
Child terms with annotated genes: Solute transport > carrier-mediated transport > MOP superfamily > MATE family > metabolite transporter (DTX) (25); Solute transport > carrier-mediated transport > MOP superfamily > MATE family > metabolite transporter (EDS5) (1); Solute transport > carrier-mediated transport > MOP superfamily > MATE family > metal-citrate complex transporter (FRD) (3)
